# OGLUM03G38970 targets (part 3 of 5)

Organism: Oryza glumaepatula
Source: PlantRegMap
Method: promoter scan with the factor's binding motif, no further support

Genes with the motif in their promoter, continued:
OGLUM03G27600, OGLUM03G27720, OGLUM03G27820, OGLUM03G27850, OGLUM03G27860, OGLUM03G27920, OGLUM03G27930, OGLUM03G27950, OGLUM03G27990, OGLUM03G28070, OGLUM03G28230, OGLUM03G28270, OGLUM03G28350, OGLUM03G28360, OGLUM03G28390, OGLUM03G28420, OGLUM03G28560, OGLUM03G28600, OGLUM03G28610, OGLUM03G28620, OGLUM03G28630, OGLUM03G28690, OGLUM03G28720, OGLUM03G28820, OGLUM03G28850,
OGLUM03G28870, OGLUM03G28890, OGLUM03G28900, OGLUM03G28920, OGLUM03G28940, OGLUM03G28960, OGLUM03G28980, OGLUM03G29040, OGLUM03G29100, OGLUM03G29160, OGLUM03G29310, OGLUM03G29410, OGLUM03G29480, OGLUM03G29580, OGLUM03G29590, OGLUM03G29620, OGLUM03G29690, OGLUM03G29700, OGLUM03G29710, OGLUM03G29900, OGLUM03G29930, OGLUM03G29940, OGLUM03G30000, OGLUM03G30060, OGLUM03G30090,
OGLUM03G30100, OGLUM03G30220, OGLUM03G30240, OGLUM03G30260, OGLUM03G30270, OGLUM03G30280, OGLUM03G30300, OGLUM03G30390, OGLUM03G30400, OGLUM03G30440, OGLUM03G30510, OGLUM03G30530, OGLUM03G30620, OGLUM03G30630, OGLUM03G30640, OGLUM03G30670, OGLUM03G30840, OGLUM03G30920, OGLUM03G30930, OGLUM03G30950, OGLUM03G30960, OGLUM03G30980, OGLUM03G31070, OGLUM03G31090, OGLUM03G31120,
OGLUM03G31190, OGLUM03G31230, OGLUM03G31280, OGLUM03G31290, OGLUM03G31400, OGLUM03G31530, OGLUM03G31560, OGLUM03G31670, OGLUM03G31710, OGLUM03G31820, OGLUM03G32000, OGLUM03G32090, OGLUM03G32100, OGLUM03G32160, OGLUM03G32200, OGLUM03G32260, OGLUM03G32340, OGLUM03G32370, OGLUM03G32420, OGLUM03G32460, OGLUM03G32490, OGLUM03G32510, OGLUM03G32540, OGLUM03G32700, OGLUM03G32710,
OGLUM03G32770, OGLUM03G32780, OGLUM03G32820, OGLUM03G32930, OGLUM03G32950, OGLUM03G33040, OGLUM03G33080, OGLUM03G33170, OGLUM03G33240, OGLUM03G33290, OGLUM03G33360, OGLUM03G33370, OGLUM03G33390, OGLUM03G33400, OGLUM03G33420, OGLUM03G33430, OGLUM03G33440, OGLUM03G33480, OGLUM03G33490, OGLUM03G33520, OGLUM03G33540, OGLUM03G33560, OGLUM03G33580, OGLUM03G33640, OGLUM03G33760,
OGLUM03G33780, OGLUM03G33800, OGLUM03G33870, OGLUM03G33890, OGLUM03G33900, OGLUM03G33920, OGLUM03G33940, OGLUM03G33990, OGLUM03G34000, OGLUM03G34060, OGLUM03G34070, OGLUM03G34120, OGLUM03G34210, OGLUM03G34240, OGLUM03G34250, OGLUM03G34360, OGLUM03G34410, OGLUM03G34510, OGLUM03G34540, OGLUM03G34550, OGLUM03G34580, OGLUM03G34640, OGLUM03G34670, OGLUM03G34680, OGLUM03G34820,
OGLUM03G34840, OGLUM03G34880, OGLUM03G35070, OGLUM03G35080, OGLUM03G35170, OGLUM03G35180, OGLUM03G35250, OGLUM03G35280, OGLUM03G35310, OGLUM03G35380, OGLUM03G35400, OGLUM03G35470, OGLUM03G35590, OGLUM03G35600, OGLUM03G35610, OGLUM03G35640, OGLUM03G35650, OGLUM03G35660, OGLUM03G35670, OGLUM03G35700, OGLUM03G35730, OGLUM03G35820, OGLUM03G35860, OGLUM03G35880, OGLUM03G35930,
OGLUM03G35980, OGLUM03G36010, OGLUM03G36080, OGLUM03G36230, OGLUM03G36300, OGLUM03G36330, OGLUM03G36360, OGLUM03G36400, OGLUM03G36410, OGLUM03G36580, OGLUM03G36630, OGLUM03G36640, OGLUM03G36660, OGLUM03G36740, OGLUM03G36880, OGLUM03G36890, OGLUM03G37020, OGLUM03G37030, OGLUM03G37100, OGLUM03G37140, OGLUM03G37230, OGLUM03G37250, OGLUM03G37300, OGLUM03G37420, OGLUM03G37430,
OGLUM03G37440, OGLUM03G37480, OGLUM03G37520, OGLUM03G37530, OGLUM03G37570, OGLUM03G37610, OGLUM03G37690, OGLUM03G37710, OGLUM03G37770, OGLUM03G37780, OGLUM03G37790, OGLUM03G37850, OGLUM03G37860, OGLUM03G37870, OGLUM03G37890, OGLUM03G37960, OGLUM03G38070, OGLUM03G38090, OGLUM03G38110, OGLUM03G38140, OGLUM03G38180, OGLUM03G38200, OGLUM03G38230, OGLUM03G38270, OGLUM03G38290,
OGLUM03G38300, OGLUM03G38330, OGLUM03G38370, OGLUM03G38400, OGLUM03G38490, OGLUM03G38540, OGLUM03G38580, OGLUM03G38630, OGLUM03G38670, OGLUM03G38710, OGLUM03G38730, OGLUM03G38820, OGLUM03G38940, OGLUM03G38990, OGLUM03G39020, OGLUM03G39030, OGLUM03G39040, OGLUM03G39050, OGLUM03G39140, OGLUM03G39180, OGLUM03G39190, OGLUM03G39220, OGLUM03G39240, OGLUM03G39260, OGLUM03G39270,
OGLUM03G39290, OGLUM03G39320, OGLUM03G39360, OGLUM03G39380, OGLUM03G39460, OGLUM03G39470, OGLUM03G39480, OGLUM03G39500, OGLUM03G39520, OGLUM03G39630, OGLUM03G39670, OGLUM03G39740, OGLUM03G39810, OGLUM03G39820, OGLUM03G39860, OGLUM03G39950, OGLUM03G39970, OGLUM03G39980, OGLUM03G40000, OGLUM03G40050, OGLUM03G40170, OGLUM03G40230, OGLUM03G40240, OGLUM03G40250, OGLUM03G40270,
OGLUM03G40300, OGLUM03G40310, OGLUM03G40330, OGLUM03G40360, OGLUM03G40380, OGLUM03G40410, OGLUM03G40420, OGLUM03G40440, OGLUM03G40500, OGLUM03G40510, OGLUM03G40640, OGLUM03G40690, OGLUM03G40720, OGLUM03G40760, OGLUM03G40830, OGLUM03G41100, OGLUM03G41160, OGLUM03G41250, OGLUM03G41310, OGLUM03G41340, OGLUM03G41380, OGLUM03G41460, OGLUM03G41470, OGLUM03G41480, OGLUM03G41490,
OGLUM03G41510, OGLUM03G41530, OGLUM03G41540, OGLUM03G41580, OGLUM03G41590, OGLUM03G41620, OGLUM03G41670, OGLUM03G41700, OGLUM03G41720, OGLUM03G41730, OGLUM03G41740, OGLUM03G41770, OGLUM03G41780, OGLUM04G00090, OGLUM04G00130, OGLUM04G00150, OGLUM04G00170, OGLUM04G00180, OGLUM04G00190, OGLUM04G00210, OGLUM04G00220, OGLUM04G00260, OGLUM04G00300, OGLUM04G00330, OGLUM04G00420,
OGLUM04G00470, OGLUM04G00490, OGLUM04G00500, OGLUM04G00590, OGLUM04G00610, OGLUM04G00620, OGLUM04G00630, OGLUM04G00640, OGLUM04G00650, OGLUM04G00780, OGLUM04G00810, OGLUM04G00960, OGLUM04G00980, OGLUM04G01030, OGLUM04G01080, OGLUM04G01110, OGLUM04G01200, OGLUM04G01230, OGLUM04G01250, OGLUM04G01270, OGLUM04G01300, OGLUM04G01320, OGLUM04G01360, OGLUM04G01380, OGLUM04G01390,
OGLUM04G01500, OGLUM04G01510, OGLUM04G01540, OGLUM04G01610, OGLUM04G01710, OGLUM04G01750, OGLUM04G01780, OGLUM04G01850, OGLUM04G01860, OGLUM04G01930, OGLUM04G01970, OGLUM04G01990, OGLUM04G02030, OGLUM04G02070, OGLUM04G02080, OGLUM04G02090, OGLUM04G02160, OGLUM04G02170, OGLUM04G02260, OGLUM04G02270, OGLUM04G02350, OGLUM04G02380, OGLUM04G02390, OGLUM04G02400, OGLUM04G02410,
OGLUM04G02460, OGLUM04G02490, OGLUM04G02580, OGLUM04G02650, OGLUM04G02670, OGLUM04G02680, OGLUM04G02690, OGLUM04G02720, OGLUM04G02760, OGLUM04G03170, OGLUM04G03300, OGLUM04G03330, OGLUM04G03400, OGLUM04G03460, OGLUM04G03600, OGLUM04G03680, OGLUM04G03730, OGLUM04G03820, OGLUM04G03840, OGLUM04G03860, OGLUM04G03920, OGLUM04G03960, OGLUM04G03970, OGLUM04G04070, OGLUM04G04130,
OGLUM04G04160, OGLUM04G04220, OGLUM04G04340, OGLUM04G04460, OGLUM04G04630, OGLUM04G04640, OGLUM04G04670, OGLUM04G04680, OGLUM04G04710, OGLUM04G04730, OGLUM04G04750, OGLUM04G04780, OGLUM04G04810, OGLUM04G04970, OGLUM04G05010, OGLUM04G05030, OGLUM04G05070, OGLUM04G05090, OGLUM04G05180, OGLUM04G05200, OGLUM04G05270, OGLUM04G05300, OGLUM04G05360, OGLUM04G05390, OGLUM04G05430,
OGLUM04G05440, OGLUM04G05560, OGLUM04G05570, OGLUM04G05580, OGLUM04G05770, OGLUM04G05810, OGLUM04G05820, OGLUM04G05860, OGLUM04G05890, OGLUM04G05950, OGLUM04G05970, OGLUM04G06010, OGLUM04G06030, OGLUM04G06050, OGLUM04G06080, OGLUM04G06100, OGLUM04G06140, OGLUM04G06240, OGLUM04G06350, OGLUM04G06450, OGLUM04G06490, OGLUM04G06550, OGLUM04G06570, OGLUM04G06690, OGLUM04G06720,
OGLUM04G06730, OGLUM04G06790, OGLUM04G06840, OGLUM04G06890, OGLUM04G06930, OGLUM04G07020, OGLUM04G07180, OGLUM04G07190, OGLUM04G07210, OGLUM04G07290, OGLUM04G07310, OGLUM04G07320, OGLUM04G07360, OGLUM04G07390, OGLUM04G07430, OGLUM04G07480, OGLUM04G07490, OGLUM04G07510, OGLUM04G07520, OGLUM04G07540, OGLUM04G07550, OGLUM04G07570, OGLUM04G07640, OGLUM04G07680, OGLUM04G07700,
OGLUM04G07760, OGLUM04G07790, OGLUM04G07860, OGLUM04G07870, OGLUM04G07940, OGLUM04G07980, OGLUM04G08030, OGLUM04G08060, OGLUM04G08110, OGLUM04G08120, OGLUM04G08210, OGLUM04G08220, OGLUM04G08230, OGLUM04G08250, OGLUM04G08300, OGLUM04G08310, OGLUM04G08540, OGLUM04G08560, OGLUM04G08570, OGLUM04G08690, OGLUM04G08750, OGLUM04G08820, OGLUM04G08840, OGLUM04G08850, OGLUM04G08900,
OGLUM04G08930, OGLUM04G08960, OGLUM04G09040, OGLUM04G09110, OGLUM04G09220, OGLUM04G09250, OGLUM04G09260, OGLUM04G09310, OGLUM04G09320, OGLUM04G09370, OGLUM04G09380, OGLUM04G09450, OGLUM04G09480, OGLUM04G09490, OGLUM04G09510, OGLUM04G09550, OGLUM04G09570, OGLUM04G09580, OGLUM04G09590, OGLUM04G09610, OGLUM04G09650, OGLUM04G09710, OGLUM04G09760, OGLUM04G09940, OGLUM04G09960,
OGLUM04G09980, OGLUM04G10060, OGLUM04G10070, OGLUM04G10090, OGLUM04G10100, OGLUM04G10180, OGLUM04G10190, OGLUM04G10320, OGLUM04G10330, OGLUM04G10340, OGLUM04G10370, OGLUM04G10450, OGLUM04G10480, OGLUM04G10500, OGLUM04G10570, OGLUM04G10630, OGLUM04G10640, OGLUM04G10660, OGLUM04G10700, OGLUM04G10800, OGLUM04G10910, OGLUM04G10930, OGLUM04G10960, OGLUM04G10970, OGLUM04G10990,
OGLUM04G11010, OGLUM04G11040, OGLUM04G11060, OGLUM04G11080, OGLUM04G11140, OGLUM04G11180, OGLUM04G11250, OGLUM04G11320, OGLUM04G11360, OGLUM04G11390, OGLUM04G11410, OGLUM04G11440, OGLUM04G11470, OGLUM04G11490, OGLUM04G11510, OGLUM04G11570, OGLUM04G11660, OGLUM04G11780, OGLUM04G11870, OGLUM04G12120, OGLUM04G12130, OGLUM04G12200, OGLUM04G12210, OGLUM04G12230, OGLUM04G12290,
OGLUM04G12330, OGLUM04G12360, OGLUM04G12470, OGLUM04G12480, OGLUM04G12490, OGLUM04G12560, OGLUM04G12580, OGLUM04G12590, OGLUM04G12600, OGLUM04G12630, OGLUM04G12640, OGLUM04G12670, OGLUM04G12680, OGLUM04G12690, OGLUM04G12740, OGLUM04G12750, OGLUM04G12780, OGLUM04G12800, OGLUM04G12820, OGLUM04G12890, OGLUM04G12910, OGLUM04G12920, OGLUM04G12960, OGLUM04G12980, OGLUM04G13010,
OGLUM04G13020, OGLUM04G13060, OGLUM04G13120, OGLUM04G13150, OGLUM04G13220, OGLUM04G13240, OGLUM04G13270, OGLUM04G13330, OGLUM04G13340, OGLUM04G13370, OGLUM04G13400, OGLUM04G13420, OGLUM04G13460, OGLUM04G13500, OGLUM04G13550, OGLUM04G13570, OGLUM04G13640, OGLUM04G13680, OGLUM04G13690, OGLUM04G13710, OGLUM04G13730, OGLUM04G13810, OGLUM04G13820, OGLUM04G13840, OGLUM04G13860,
OGLUM04G13880, OGLUM04G13930, OGLUM04G13980, OGLUM04G14090, OGLUM04G14130, OGLUM04G14150, OGLUM04G14190, OGLUM04G14210, OGLUM04G14290, OGLUM04G14470, OGLUM04G14500, OGLUM04G14530, OGLUM04G14570, OGLUM04G14680, OGLUM04G14820, OGLUM04G14870, OGLUM04G14890, OGLUM04G14920, OGLUM04G15060, OGLUM04G15080, OGLUM04G15110, OGLUM04G15130, OGLUM04G15170, OGLUM04G15230, OGLUM04G15290,
OGLUM04G15330, OGLUM04G15390, OGLUM04G15400, OGLUM04G15410, OGLUM04G15470, OGLUM04G15480, OGLUM04G15610, OGLUM04G15690, OGLUM04G15780, OGLUM04G15870, OGLUM04G15930, OGLUM04G16010, OGLUM04G16100, OGLUM04G16120, OGLUM04G16130, OGLUM04G16280, OGLUM04G16290, OGLUM04G16400, OGLUM04G16510, OGLUM04G16560, OGLUM04G16610, OGLUM04G16670, OGLUM04G16730, OGLUM04G16740, OGLUM04G17000,
OGLUM04G17010, OGLUM04G17100, OGLUM04G17130, OGLUM04G17140, OGLUM04G17150, OGLUM04G17200, OGLUM04G17260, OGLUM04G17280, OGLUM04G17320, OGLUM04G17350, OGLUM04G17370, OGLUM04G17390, OGLUM04G17430, OGLUM04G17470, OGLUM04G17560, OGLUM04G17580, OGLUM04G17680, OGLUM04G17700, OGLUM04G17710, OGLUM04G17730, OGLUM04G17750, OGLUM04G17890, OGLUM04G17980, OGLUM04G17990, OGLUM04G18000,
OGLUM04G18020, OGLUM04G18130, OGLUM04G18150, OGLUM04G18160, OGLUM04G18270, OGLUM04G18340, OGLUM04G18390, OGLUM04G18460, OGLUM04G18520, OGLUM04G18570, OGLUM04G18580, OGLUM04G18610, OGLUM04G18640, OGLUM04G18790, OGLUM04G18830, OGLUM04G19030, OGLUM04G19090, OGLUM04G19160, OGLUM04G19250, OGLUM04G19320, OGLUM04G19340, OGLUM04G19350, OGLUM04G19430, OGLUM04G19460, OGLUM04G19470,
OGLUM04G19560, OGLUM04G19710, OGLUM04G19750, OGLUM04G19800, OGLUM04G19810, OGLUM04G19920, OGLUM04G20070, OGLUM04G20140, OGLUM04G20170, OGLUM04G20290, OGLUM04G20310, OGLUM04G20340, OGLUM04G20360, OGLUM04G20390, OGLUM04G20410, OGLUM04G20440, OGLUM04G20450, OGLUM04G20490, OGLUM04G20500, OGLUM04G20560, OGLUM04G20580, OGLUM04G20640, OGLUM04G20660, OGLUM04G20730, OGLUM04G20780,
OGLUM04G20850, OGLUM04G20880, OGLUM04G20970, OGLUM04G21130, OGLUM04G21140, OGLUM04G21220, OGLUM04G21300, OGLUM04G21310, OGLUM04G21440, OGLUM04G21450, OGLUM04G21460, OGLUM04G21480, OGLUM04G21490, OGLUM04G21510, OGLUM04G21550, OGLUM04G21600, OGLUM04G21700, OGLUM04G21990, OGLUM04G22040, OGLUM04G22050, OGLUM04G22060, OGLUM04G22100, OGLUM04G22190, OGLUM04G22340, OGLUM04G22380,
OGLUM04G22440, OGLUM04G22490, OGLUM04G22500, OGLUM04G22520, OGLUM04G22600, OGLUM04G22620, OGLUM04G22650, OGLUM04G22710, OGLUM04G22870, OGLUM04G22920, OGLUM04G23000, OGLUM04G23020, OGLUM04G23050, OGLUM04G23190, OGLUM04G23240, OGLUM04G23290, OGLUM04G23330, OGLUM04G23380, OGLUM04G23420, OGLUM04G23510, OGLUM04G23590, OGLUM04G23600, OGLUM04G23650, OGLUM04G23690, OGLUM04G23770,
OGLUM04G23780, OGLUM04G23800, OGLUM04G23870, OGLUM04G23890, OGLUM04G23930, OGLUM04G24030, OGLUM04G24040, OGLUM04G24070, OGLUM04G24100, OGLUM04G24180, OGLUM04G24230, OGLUM04G24260, OGLUM04G24400, OGLUM04G24440, OGLUM04G24470, OGLUM04G24730, OGLUM04G24760, OGLUM04G24780, OGLUM04G24790, OGLUM04G24880, OGLUM04G24900, OGLUM04G24970, OGLUM04G24980, OGLUM04G25030, OGLUM04G25040,
OGLUM04G25140, OGLUM04G25170, OGLUM04G25210, OGLUM04G25220, OGLUM04G25270, OGLUM04G25280, OGLUM04G25470, OGLUM04G25480, OGLUM04G25500, OGLUM04G25530, OGLUM04G25620, OGLUM04G25720, OGLUM04G25730, OGLUM04G25760, OGLUM04G25780, OGLUM04G25800, OGLUM04G26110, OGLUM04G26220, OGLUM04G26270, OGLUM04G26330, OGLUM04G26400, OGLUM04G26480, OGLUM04G26490, OGLUM04G26600, OGLUM04G26640,
OGLUM04G26650, OGLUM04G26720, OGLUM04G26750, OGLUM04G26830, OGLUM04G26840, OGLUM04G26920, OGLUM04G26960, OGLUM04G27090, OGLUM04G27150, OGLUM04G27260, OGLUM04G27270, OGLUM04G27330, OGLUM04G27340, OGLUM04G27370, OGLUM04G27520, OGLUM04G27530, OGLUM04G27650, OGLUM04G27660, OGLUM04G27680, OGLUM04G27750, OGLUM04G27760, OGLUM04G27920, OGLUM04G28040, OGLUM04G28100, OGLUM04G28140,
OGLUM04G28150, OGLUM04G28170, OGLUM04G28240, OGLUM04G28280, OGLUM04G28340, OGLUM04G28360, OGLUM04G28370, OGLUM04G28380, OGLUM04G28480, OGLUM04G28510, OGLUM04G28520, OGLUM04G28540, OGLUM04G28570, OGLUM04G28610, OGLUM04G28640, OGLUM04G28720, OGLUM04G28740, OGLUM04G28760, OGLUM04G28800, OGLUM04G28840, OGLUM04G28910, OGLUM04G28920, OGLUM04G28950, OGLUM04G28960, OGLUM04G28970,
OGLUM04G28990, OGLUM04G29010, OGLUM04G29080, OGLUM04G29100, OGLUM04G29140, OGLUM04G29180, OGLUM04G29200, OGLUM04G29280, OGLUM04G29480, OGLUM04G29510, OGLUM04G29730, OGLUM04G29760, OGLUM04G29780, OGLUM04G29820, OGLUM04G29850, OGLUM04G29930, OGLUM04G29950, OGLUM04G30020, OGLUM04G30110, OGLUM04G30160, OGLUM04G30170, OGLUM04G30180, OGLUM04G30190, OGLUM04G30220, OGLUM04G30250,
OGLUM04G30290, OGLUM04G30310, OGLUM04G30320, OGLUM04G30330, OGLUM04G30340, OGLUM04G30460, OGLUM04G30480, OGLUM04G30520, OGLUM04G30530, OGLUM04G30600, OGLUM04G30620, OGLUM04G30630, OGLUM04G30690, OGLUM04G30740, OGLUM04G30760, OGLUM04G30880, OGLUM04G30900, OGLUM04G30920, OGLUM05G00050, OGLUM05G00090, OGLUM05G00120, OGLUM05G00210, OGLUM05G00220, OGLUM05G00240, OGLUM05G00250,
OGLUM05G00290, OGLUM05G00300, OGLUM05G00330, OGLUM05G00370, OGLUM05G00380, OGLUM05G00410, OGLUM05G00420, OGLUM05G00460, OGLUM05G00480, OGLUM05G00490, OGLUM05G00520, OGLUM05G00530, OGLUM05G00570, OGLUM05G00580, OGLUM05G00610, OGLUM05G00620, OGLUM05G00630, OGLUM05G00660, OGLUM05G00670, OGLUM05G00710, OGLUM05G00720, OGLUM05G00860, OGLUM05G00900, OGLUM05G00910, OGLUM05G00930,
OGLUM05G00940, OGLUM05G00990, OGLUM05G01000, OGLUM05G01060, OGLUM05G01130, OGLUM05G01160, OGLUM05G01200, OGLUM05G01250, OGLUM05G01260, OGLUM05G01280, OGLUM05G01350, OGLUM05G01380, OGLUM05G01480, OGLUM05G01500, OGLUM05G01530, OGLUM05G01580, OGLUM05G01610, OGLUM05G01640, OGLUM05G01690, OGLUM05G01710, OGLUM05G01750, OGLUM05G01800, OGLUM05G01820, OGLUM05G01900, OGLUM05G01930,
OGLUM05G02000, OGLUM05G02040, OGLUM05G02060, OGLUM05G02140, OGLUM05G02180, OGLUM05G02210, OGLUM05G02280, OGLUM05G02300, OGLUM05G02400, OGLUM05G02430, OGLUM05G02450, OGLUM05G02530, OGLUM05G02540, OGLUM05G02550, OGLUM05G02560, OGLUM05G02620, OGLUM05G02670, OGLUM05G02710, OGLUM05G02740, OGLUM05G02800, OGLUM05G02840, OGLUM05G02890, OGLUM05G03010, OGLUM05G03040, OGLUM05G03090,
OGLUM05G03100, OGLUM05G03110, OGLUM05G03130, OGLUM05G03150, OGLUM05G03160, OGLUM05G03180, OGLUM05G03220, OGLUM05G03240, OGLUM05G03280, OGLUM05G03300, OGLUM05G03310, OGLUM05G03340, OGLUM05G03360, OGLUM05G03390, OGLUM05G03420, OGLUM05G03540, OGLUM05G03560, OGLUM05G03570, OGLUM05G03640, OGLUM05G03680, OGLUM05G03760, OGLUM05G03780, OGLUM05G03790, OGLUM05G03820, OGLUM05G03840,
OGLUM05G03850, OGLUM05G03900, OGLUM05G03920, OGLUM05G03950, OGLUM05G03970, OGLUM05G04000, OGLUM05G04020, OGLUM05G04060, OGLUM05G04070, OGLUM05G04110, OGLUM05G04130, OGLUM05G04190, OGLUM05G04200, OGLUM05G04230, OGLUM05G04260, OGLUM05G04320, OGLUM05G04380, OGLUM05G04400, OGLUM05G04440, OGLUM05G04450, OGLUM05G04460, OGLUM05G04510, OGLUM05G04640, OGLUM05G04650, OGLUM05G04700,
OGLUM05G04710, OGLUM05G04730, OGLUM05G04740, OGLUM05G04750, OGLUM05G04760, OGLUM05G04790, OGLUM05G04820, OGLUM05G04920, OGLUM05G04970, OGLUM05G04980, OGLUM05G05020, OGLUM05G05030, OGLUM05G05040, OGLUM05G05070, OGLUM05G05080, OGLUM05G05120, OGLUM05G05160, OGLUM05G05180, OGLUM05G05190, OGLUM05G05320, OGLUM05G05340, OGLUM05G05360, OGLUM05G05470, OGLUM05G05500, OGLUM05G05530,
OGLUM05G05560, OGLUM05G05570, OGLUM05G05620, OGLUM05G05650, OGLUM05G05660, OGLUM05G05680, OGLUM05G05720, OGLUM05G05730, OGLUM05G05980, OGLUM05G05990, OGLUM05G06020, OGLUM05G06060, OGLUM05G06080, OGLUM05G06130, OGLUM05G06150, OGLUM05G06190, OGLUM05G06240, OGLUM05G06250, OGLUM05G06410, OGLUM05G06430, OGLUM05G06470, OGLUM05G06640, OGLUM05G06720, OGLUM05G06810, OGLUM05G06830,
OGLUM05G06840, OGLUM05G06850, OGLUM05G06860, OGLUM05G06870, OGLUM05G06910, OGLUM05G06960, OGLUM05G06980, OGLUM05G06990, OGLUM05G07020, OGLUM05G07100, OGLUM05G07180, OGLUM05G07210, OGLUM05G07230, OGLUM05G07280, OGLUM05G07290, OGLUM05G07300, OGLUM05G07310, OGLUM05G07330, OGLUM05G07380, OGLUM05G07390, OGLUM05G07400, OGLUM05G07410, OGLUM05G07430, OGLUM05G07460, OGLUM05G07630,
OGLUM05G07650, OGLUM05G07700, OGLUM05G07900, OGLUM05G07940, OGLUM05G08100, OGLUM05G08120, OGLUM05G08160, OGLUM05G08200, OGLUM05G08210, OGLUM05G08220, OGLUM05G08240, OGLUM05G08300, OGLUM05G08330, OGLUM05G08400, OGLUM05G08420, OGLUM05G08490, OGLUM05G08550, OGLUM05G08580, OGLUM05G08600, OGLUM05G08620, OGLUM05G08660, OGLUM05G08670, OGLUM05G08730, OGLUM05G08770, OGLUM05G08790,
OGLUM05G08800, OGLUM05G08820, OGLUM05G08840, OGLUM05G08890, OGLUM05G09000, OGLUM05G09030, OGLUM05G09040, OGLUM05G09090, OGLUM05G09140, OGLUM05G09180, OGLUM05G09190, OGLUM05G09290, OGLUM05G09320, OGLUM05G09350, OGLUM05G09370, OGLUM05G09460, OGLUM05G09470, OGLUM05G09480, OGLUM05G09560, OGLUM05G09620, OGLUM05G09630, OGLUM05G09710, OGLUM05G09740, OGLUM05G09760, OGLUM05G09770,
OGLUM05G09840, OGLUM05G09860, OGLUM05G09920, OGLUM05G09990, OGLUM05G10140, OGLUM05G10190, OGLUM05G10200, OGLUM05G10220, OGLUM05G10230, OGLUM05G10240, OGLUM05G10250, OGLUM05G10300, OGLUM05G10330, OGLUM05G10340, OGLUM05G10390, OGLUM05G10490, OGLUM05G10560, OGLUM05G10580, OGLUM05G10650, OGLUM05G10680, OGLUM05G10780, OGLUM05G10820, OGLUM05G10880, OGLUM05G10950, OGLUM05G11100,
OGLUM05G11110, OGLUM05G11180, OGLUM05G11290, OGLUM05G11340, OGLUM05G11360, OGLUM05G11370, OGLUM05G11390, OGLUM05G11400, OGLUM05G11450, OGLUM05G11510, OGLUM05G11520, OGLUM05G11590, OGLUM05G11610, OGLUM05G11630, OGLUM05G11700, OGLUM05G11820, OGLUM05G11890, OGLUM05G11920, OGLUM05G12000, OGLUM05G12070, OGLUM05G12180, OGLUM05G12200, OGLUM05G12450, OGLUM05G12470, OGLUM05G12520,
OGLUM05G12800, OGLUM05G12880, OGLUM05G12900, OGLUM05G12910, OGLUM05G12970, OGLUM05G13000, OGLUM05G13020, OGLUM05G13030, OGLUM05G13050, OGLUM05G13060, OGLUM05G13120, OGLUM05G13160, OGLUM05G13190, OGLUM05G13230, OGLUM05G13260, OGLUM05G13290, OGLUM05G13330, OGLUM05G13400, OGLUM05G13440, OGLUM05G13710, OGLUM05G13750, OGLUM05G13760, OGLUM05G13770, OGLUM05G13780, OGLUM05G13830,
OGLUM05G13880, OGLUM05G13900, OGLUM05G13990, OGLUM05G14020, OGLUM05G14080, OGLUM05G14090, OGLUM05G14100, OGLUM05G14130, OGLUM05G14200, OGLUM05G14220, OGLUM05G14230, OGLUM05G14240, OGLUM05G14260, OGLUM05G14310, OGLUM05G14320, OGLUM05G14330, OGLUM05G14360, OGLUM05G14430, OGLUM05G14450, OGLUM05G14550, OGLUM05G14600, OGLUM05G14610, OGLUM05G14620, OGLUM05G14700, OGLUM05G14800,
OGLUM05G14900, OGLUM05G15020, OGLUM05G15070, OGLUM05G15080, OGLUM05G15230, OGLUM05G15300, OGLUM05G15310, OGLUM05G15320, OGLUM05G15350, OGLUM05G15400, OGLUM05G15470, OGLUM05G15480, OGLUM05G15500, OGLUM05G15590, OGLUM05G15620, OGLUM05G15910, OGLUM05G15930, OGLUM05G15960, OGLUM05G16030, OGLUM05G16110, OGLUM05G16140, OGLUM05G16150, OGLUM05G16260, OGLUM05G16300, OGLUM05G16310,
OGLUM05G16380, OGLUM05G16420, OGLUM05G16470, OGLUM05G16510, OGLUM05G16560, OGLUM05G16570, OGLUM05G16590, OGLUM05G16670, OGLUM05G16680, OGLUM05G16830, OGLUM05G16870, OGLUM05G16940, OGLUM05G17000, OGLUM05G17150, OGLUM05G17170, OGLUM05G17190, OGLUM05G17420, OGLUM05G17490, OGLUM05G17580, OGLUM05G17590, OGLUM05G17630, OGLUM05G17650, OGLUM05G17750, OGLUM05G17760, OGLUM05G17780,
OGLUM05G17910, OGLUM05G17920, OGLUM05G17930, OGLUM05G17940, OGLUM05G18010, OGLUM05G18020, OGLUM05G18030, OGLUM05G18050, OGLUM05G18100, OGLUM05G18130, OGLUM05G18140, OGLUM05G18150, OGLUM05G18180, OGLUM05G18200, OGLUM05G18210, OGLUM05G18230, OGLUM05G18280, OGLUM05G18290, OGLUM05G18370, OGLUM05G18380, OGLUM05G18400, OGLUM05G18530, OGLUM05G18690, OGLUM05G18730, OGLUM05G18860,
OGLUM05G18920, OGLUM05G18950, OGLUM05G19010, OGLUM05G19040, OGLUM05G19100, OGLUM05G19290, OGLUM05G19330, OGLUM05G19350, OGLUM05G19360, OGLUM05G19410, OGLUM05G19500, OGLUM05G19620, OGLUM05G19700, OGLUM05G19730, OGLUM05G19750, OGLUM05G19770, OGLUM05G19810, OGLUM05G19870, OGLUM05G19890, OGLUM05G19910, OGLUM05G19920, OGLUM05G19980, OGLUM05G20130, OGLUM05G20140, OGLUM05G20250,
OGLUM05G20350, OGLUM05G20360, OGLUM05G20410, OGLUM05G20420, OGLUM05G20430, OGLUM05G20440, OGLUM05G20520, OGLUM05G20620, OGLUM05G20650, OGLUM05G20660, OGLUM05G20800, OGLUM05G20810, OGLUM05G20890, OGLUM05G20910, OGLUM05G20940, OGLUM05G21050, OGLUM05G21130, OGLUM05G21230, OGLUM05G21300, OGLUM05G21310, OGLUM05G21320, OGLUM05G21570, OGLUM05G21600, OGLUM05G21610, OGLUM05G21620,
OGLUM05G21630, OGLUM05G21660, OGLUM05G21700, OGLUM05G21750, OGLUM05G21930, OGLUM05G21960, OGLUM05G22110, OGLUM05G22130, OGLUM05G22140, OGLUM05G22180, OGLUM05G22220, OGLUM05G22260, OGLUM05G22310, OGLUM05G22350, OGLUM05G22360, OGLUM05G22380, OGLUM05G22400, OGLUM05G22430, OGLUM05G22440, OGLUM05G22450, OGLUM05G22500, OGLUM05G22570, OGLUM05G22600, OGLUM05G22630, OGLUM05G22640,
OGLUM05G22660, OGLUM05G22680, OGLUM05G22910, OGLUM05G22940, OGLUM05G23090, OGLUM05G23120, OGLUM05G23130, OGLUM05G23220, OGLUM05G23270, OGLUM05G23290, OGLUM05G23320, OGLUM05G23330, OGLUM05G23380, OGLUM05G23400, OGLUM05G23420, OGLUM05G23430, OGLUM05G23440, OGLUM05G23450, OGLUM05G23510, OGLUM05G23610, OGLUM05G23640, OGLUM05G23760, OGLUM05G23810, OGLUM05G23880, OGLUM05G23910,
OGLUM05G24010, OGLUM05G24040, OGLUM05G24090, OGLUM05G24110, OGLUM05G24180, OGLUM05G24190, OGLUM05G24240, OGLUM05G24370, OGLUM05G24450, OGLUM05G24460, OGLUM05G24470, OGLUM05G24480, OGLUM05G24500, OGLUM05G24510, OGLUM05G24600, OGLUM05G24730, OGLUM05G24750, OGLUM05G24790, OGLUM05G24830, OGLUM05G24840, OGLUM05G24920, OGLUM05G24950, OGLUM05G24970, OGLUM05G25060, OGLUM05G25080,
OGLUM05G25140, OGLUM05G25150, OGLUM05G25210, OGLUM05G25230, OGLUM05G25240, OGLUM05G25290, OGLUM05G25330, OGLUM05G25430, OGLUM05G25510, OGLUM05G25600, OGLUM05G25750, OGLUM05G25810, OGLUM05G25890, OGLUM05G25900, OGLUM05G25940, OGLUM05G25960, OGLUM05G25990, OGLUM05G26050, OGLUM05G26200, OGLUM05G26250, OGLUM05G26300, OGLUM05G26310, OGLUM05G26390, OGLUM05G26490, OGLUM05G26520,
OGLUM05G26540, OGLUM05G26610, OGLUM05G26620, OGLUM05G26630, OGLUM05G26670, OGLUM05G26700, OGLUM05G26710, OGLUM05G26740, OGLUM05G26840, OGLUM05G26900, OGLUM05G26920, OGLUM05G26960, OGLUM05G26970, OGLUM05G26980, OGLUM05G27090, OGLUM05G27210, OGLUM05G27220, OGLUM05G27230, OGLUM05G27240, OGLUM05G27320, OGLUM05G27330, OGLUM05G27380, OGLUM05G27430, OGLUM05G27450, OGLUM05G27480,
OGLUM05G27550, OGLUM05G27700, OGLUM05G27760, OGLUM05G27780, OGLUM05G27790, OGLUM05G27820, OGLUM05G27850, OGLUM05G27870, OGLUM05G27880, OGLUM05G27910, OGLUM05G27930, OGLUM05G27950, OGLUM05G27970, OGLUM05G28010, OGLUM05G28030, OGLUM05G28040, OGLUM05G28190, OGLUM05G28210, OGLUM05G28290, OGLUM05G28310, OGLUM05G28390, OGLUM05G28410, OGLUM05G28450, OGLUM05G28460, OGLUM05G28520,
OGLUM05G28580, OGLUM05G28590, OGLUM05G28610, OGLUM05G28620, OGLUM05G28640, OGLUM05G28700, OGLUM05G28740, OGLUM05G28800, OGLUM05G28960, OGLUM05G28980, OGLUM05G28990, OGLUM05G29010, OGLUM05G29030, OGLUM05G29050, OGLUM05G29060, OGLUM05G29070, OGLUM05G29090, OGLUM05G29100, OGLUM05G29110, OGLUM05G29120, OGLUM05G29140, OGLUM05G29220, OGLUM05G29340, OGLUM05G29360, OGLUM05G29390,
OGLUM05G29400, OGLUM05G29410, OGLUM05G29450, OGLUM05G29570, OGLUM05G29580, OGLUM05G29590, OGLUM05G29620, OGLUM05G29630, OGLUM05G29680, OGLUM05G29730, OGLUM06G00040, OGLUM06G00080, OGLUM06G00110, OGLUM06G00120, OGLUM06G00130, OGLUM06G00180, OGLUM06G00300, OGLUM06G00330, OGLUM06G00380, OGLUM06G00390, OGLUM06G00400, OGLUM06G00450, OGLUM06G00460, OGLUM06G00480, OGLUM06G00490,
OGLUM06G00540, OGLUM06G00640, OGLUM06G00650, OGLUM06G00700, OGLUM06G00930, OGLUM06G00980, OGLUM06G01120, OGLUM06G01240, OGLUM06G01260, OGLUM06G01270, OGLUM06G01390, OGLUM06G01460, OGLUM06G01490, OGLUM06G01520, OGLUM06G01550, OGLUM06G01570, OGLUM06G01600, OGLUM06G01630, OGLUM06G01640, OGLUM06G01720, OGLUM06G01760, OGLUM06G01780, OGLUM06G01860, OGLUM06G01910, OGLUM06G01920,
OGLUM06G02130, OGLUM06G02200, OGLUM06G02210, OGLUM06G02220, OGLUM06G02410, OGLUM06G02420, OGLUM06G02440, OGLUM06G02460, OGLUM06G02530, OGLUM06G02600, OGLUM06G02620, OGLUM06G02650, OGLUM06G02680, OGLUM06G02790, OGLUM06G02800, OGLUM06G02850, OGLUM06G02870, OGLUM06G02880, OGLUM06G02890, OGLUM06G02900, OGLUM06G02920, OGLUM06G03030, OGLUM06G03060, OGLUM06G03080, OGLUM06G03150,
OGLUM06G03210, OGLUM06G03260, OGLUM06G03270, OGLUM06G03450, OGLUM06G03460, OGLUM06G03480, OGLUM06G03490, OGLUM06G03520, OGLUM06G03570, OGLUM06G03640, OGLUM06G03660, OGLUM06G03690, OGLUM06G03730, OGLUM06G03750, OGLUM06G03990, OGLUM06G04090, OGLUM06G04260, OGLUM06G04290, OGLUM06G04330, OGLUM06G04380, OGLUM06G04520, OGLUM06G04530, OGLUM06G04550, OGLUM06G04560, OGLUM06G04640,
OGLUM06G04670, OGLUM06G04680, OGLUM06G04730, OGLUM06G04890, OGLUM06G04970, OGLUM06G04990, OGLUM06G05090, OGLUM06G05120, OGLUM06G05180, OGLUM06G05230, OGLUM06G05260, OGLUM06G05310, OGLUM06G05320, OGLUM06G05350, OGLUM06G05390, OGLUM06G05440, OGLUM06G05460, OGLUM06G05490, OGLUM06G05560, OGLUM06G05630, OGLUM06G05640, OGLUM06G05650, OGLUM06G05700, OGLUM06G05860, OGLUM06G05870,
OGLUM06G06060, OGLUM06G06090, OGLUM06G06240, OGLUM06G06280, OGLUM06G06320, OGLUM06G06360, OGLUM06G06400, OGLUM06G06450, OGLUM06G06510, OGLUM06G06550, OGLUM06G06590, OGLUM06G06600, OGLUM06G06610, OGLUM06G06680, OGLUM06G06710, OGLUM06G06790, OGLUM06G06810, OGLUM06G06820, OGLUM06G06840, OGLUM06G06880, OGLUM06G06920, OGLUM06G07040, OGLUM06G07060, OGLUM06G07090, OGLUM06G07170
